Phosphate and sulfur in Bacillus kribbensis DSM 17871
Subsystem of EMBL GEMs Bacillus kribbensis DSM 17871, a genome-scale metabolic model of Bacillus kribbensis DSM 17871. It holds 8 reactions and 3 genes.
The model file names no subsystems; reactions are grouped by the subsystem or pathway that their identifiers have in BiGG, VMH, KEGG or MetaCyc, so a group may be only a fragment of its pathway.

reaction | equation | compartment | EC | gene rule | PMID
FDMO1: FMN dependent monooxygenase  ethanesulfonate | O2 + Ethanesulfonate + Flavin mononucleotide reduced => Acetaldehyde + FMN + H+ + H2O + Sulfite | cytosol | - | WP_026696062.1 | -
SULR_1: Sulfite reductase  NADPH2 | 4 H+ + 3 NADPH + Sulfite => 3 H2O + Hydrogen sulfide + 3 NADP+ | cytosol | 1.8.1.2 | WP_026693487.1 or WP_026693488.1 | -
FDMO_1: FmnRD dependent monooxygenase  methanesulfonate | Methanesulfonate + O2 + Flavin mononucleotide reduced => Formaldehyde + FMN + H+ + H2O + Sulfite | cytosol | - | WP_026696062.1 | -
FDMO2_1: FMN dependent monooxygenase  butanesulfonate | O2 + Butanesulfonate + Flavin mononucleotide reduced => Butanal + FMN + H+ + H2O + Sulfite | cytosol | - | WP_026696062.1 | -
FDMO3_1: FMN dependent monooxygenase  hexanesulfonate | O2 + Flavin mononucleotide reduced + Hexanesulfonate => FMN + H+ + H2O + Sulfite + Hexanal | cytosol | - | WP_026696062.1 | -
FDMO4_1: FMN dependent monooxygenase  taurine | O2 + Taurine + Flavin mononucleotide reduced => FMN + H+ + H2O + Sulfite + Aminoacetaldehyde | cytosol | - | WP_026696062.1 | -
FDMO5_1: FMN dependent monooxygenase  sulfoacetate | O2 + Flavin mononucleotide reduced + Sulfoacetate => FMN + Glyoxylate + H+ + H2O + Sulfite | cytosol | - | WP_026696062.1 | -
FDMO6_1: FMN dependent monooxygenase  isethionate | O2 + Flavin mononucleotide reduced + Isethionate => FMN + Glycolaldehyde + H+ + H2O + Sulfite | cytosol | - | WP_026696062.1 | -